Organism: Selaginella moellendorffii
Source: MapMan bin assignment (PLAZA 5.0)

Genes assigned to this bin (1):
- SMO356G0199

MapMan bin: Protein homeostasis > proteolysis > serine-type peptidase activities > chloroplast Clp-type protease complex > adaptor component ClpS
Identifier: 19.4.2.9.6
Parent bin: Protein homeostasis > proteolysis > serine-type peptidase activities > chloroplast Clp-type protease complex
